# Glyoxylate and dicarboxylate metabolism - Candida albicans
KEGG pathway cal00630
Organism: Candida albicans (Eukaryotes > Fungi > Ascomycetes > Pichiomycetes)
The steps and any description are KEGG's general ones. This genome's genes are matched to them by orthology.
Class: Metabolism > Carbohydrate metabolism

Glyoxylate cycle (module M00012, complete in this genome):
1) Acetyl-CoA + Oxaloacetate <=> Citrate. Citrate + CoA <=> Acetyl-CoA + H2O + Oxaloacetate (R00351, EC 2.3.3.1). Catalysed by citrate synthase: CIT1 (CAALFM_CR03500WA).
2) Citrate <=> cis-Aconitate. Citrate <=> cis-Aconitate + H2O (R01325, EC 4.2.1.3). Catalysed by aconitate hydratase: ACO1 (CAALFM_CR08210CA).
3) cis-Aconitate <=> Isocitrate. Isocitrate <=> cis-Aconitate + H2O (R01900, EC 4.2.1.3). Catalysed by aconitate hydratase: ACO1.
4) Isocitrate => Glyoxylate. Isocitrate <=> Succinate + Glyoxylate (R00479, EC 4.1.3.1). Catalysed by isocitrate/methylisocitrate lyase: ICL1 (CAALFM_C104500WA).
5) Acetyl-CoA + Glyoxylate <=> (S)-Malate. (S)-Malate + CoA <=> Acetyl-CoA + H2O + Glyoxylate (R00472, EC 2.3.3.9). Catalysed by malate synthase: MLS1 (CAALFM_C109690WA).
6) (S)-Malate <=> Oxaloacetate. (S)-Malate + NAD+ <=> Oxaloacetate + NADH + H+ (R00342, EC 1.1.1.37). Catalysed by malate dehydrogenase: MDH1-3 (CAALFM_C210480WA), MDH1-1 (CAALFM_C401900CA), MDH1 (CAALFM_CR00540CA).

Further reactions:
Acetyl-CoA => Acetoacetyl-CoA. 2 Acetyl-CoA <=> CoA + Acetoacetyl-CoA (R00238, EC 2.3.1.9). Catalysed by acetyl-CoA C-acetyltransferase: ERG10 (CAALFM_C204310WA).
Hydrogen peroxide => Oxygen. 2 Hydrogen peroxide <=> Oxygen + 2 H2O (R00009, EC 1.11.1.6). Catalysed by catalase: CAT1 (CAALFM_C106810WA).
Glycine => L-Serine. 5,10-Methylenetetrahydrofolate + Glycine + H2O <=> Tetrahydrofolate + L-Serine (R00945, EC 2.1.2.1). Catalysed by glycine hydroxymethyltransferase: SHM2 (CAALFM_C603760CA), SHM1 (CAALFM_C703330CA).
Hydroxypyruvate => D-Glycerate. D-Glycerate + NAD+ <=> Hydroxypyruvate + NADH + H+ (R01388, EC 1.1.1.26). Catalysed by glyoxylate reductase: GOR1 (CAALFM_C102980WA), IFM3 (CAALFM_C208080CA), CaO19.3584 (CAALFM_C208850CA).
D-Glycerate => 3-Phospho-D-glycerate. ATP + D-Glycerate <=> ADP + 3-Phospho-D-glycerate (R01514, EC 2.7.1.31). Catalysed by D-glycerate 3-kinase: CaO19.7345 (CAALFM_CR09500CA).
Glycine => Ammonia. Glycine + Tetrahydrofolate + NAD+ <=> 5,10-Methylenetetrahydrofolate + Ammonia + CO2 + NADH + H+ (R01221, EC 1.4.1.27). Catalysed by glycine cleavage system P protein (glycine dehydrogenase): GCV2 (CAALFM_C108400CA); dihydrolipoyl dehydrogenase: LPD1 (CAALFM_CR07400CA); glycine cleavage system T protein (aminomethyltransferase): GCV1 (CAALFM_C602500CA); glycine cleavage system H protein: GCV3 (CAALFM_C113680CA).
Formate <=> CO2. Formate + NAD+ <=> H+ + CO2 + NADH (R00519, EC 1.17.1.9). Catalysed by formate dehydrogenase: CaO19.1774 (CAALFM_C210070WA), CaO19.1117 (CAALFM_C503770CA), FDH1 (CAALFM_CR05170CA).
Glycolate <=> Glyoxylate. Glycolate + NAD+ <=> Glyoxylate + NADH + H+ (R00717, EC 1.1.1.26). Catalysed by glyoxylate reductase: GOR1, IFM3, CaO19.3584.
L-Glutamate => L-Glutamine. ATP + L-Glutamate + Ammonia <=> ADP + Orthophosphate + L-Glutamine (R00253, EC 6.3.1.2). Catalysed by glutamine synthetase: GLN1 (CAALFM_CR05050WA).
Acetate => Acetyl-CoA. ATP + Acetate + CoA <=> AMP + Diphosphate + Acetyl-CoA (R00235, EC 6.2.1.1). Catalysed by acetyl-CoA synthetase: ACS2 (CAALFM_C104290CA), ACS1 (CAALFM_C210350CA).
N-Formylderivatives => Formate. Formamide + H2O <=> Formate + Ammonia (R00524, EC 3.5.1.49). Catalysed by formamidase: CaO19.1641 (CAALFM_C302060WA).
N-Formylderivatives => Formate. L-Formylkynurenine + H2O <=> Formate + L-Kynurenine (R01959, EC 3.5.1.9). Catalysed by kynurenine formamidase: CaO19.7237 (CAALFM_C114270WA).

Compounds on the reference map, across all species:
Oxygen; CO2; Ammonia; Pyruvate; Acetyl-CoA; L-Glutamate; 2-Oxoglutarate; Hydrogen peroxide; Acetate; Oxaloacetate; Glycine; Succinate; Glyoxylate; L-Aspartate; Formate; L-Glutamine; L-Serine; Succinyl-CoA; Propanoyl-CoA; Glycerone phosphate; Butanoyl-CoA; (S)-Malate; Citrate; Glycolate; Hydroxypyruvate; 3-Phospho-D-glycerate; Oxalate; D-Glycerate; Glycolaldehyde; Isocitrate; Oxalyl-CoA; Acetoacetyl-CoA; cis-Aconitate; meso-Tartaric acid; 2-Phospho-D-glycerate; (S)-Methylmalonyl-CoA; Formyl-CoA; Crotonoyl-CoA; Pentanoyl-CoA; (R,R)-Tartaric acid; Dihydroxyfumarate; 2-Phosphoglycolate; 4-Hydroxy-2-oxoglutarate; 2-Hydroxy-3-oxopropanoate; D-Ribulose 1,5-bisphosphate; (R)-Methylmalonyl-CoA; Ethylene glycol; Mesaconate; 3-Ethylmalate; 3-Oxalomalate; 3-Propylmalate; Formyl phosphate; 2-Hydroxy-3-oxoadipate; 2-Hydroxy-3-oxosuccinate; trans-2,3-Epoxysuccinate; (R)-3-Hydroxybutanoyl-CoA; L-threo-3-Methylaspartate; L-Malyl-CoA; Iminoaspartate; L-erythro-3-Methylmalyl-CoA; 2-Methylfumaryl-CoA; N-Formylderivatives; (2S)-Ethylmalonyl-CoA; (2S)-Methylsuccinyl-CoA; D-erythro-3-Hydroxyaspartate; (2R)-Ethylmalonyl-CoA; D-Ribulose 1-phosphate

Modules complete in this genome:
Glyoxylate cycle (M00012)
Glycine cleavage system (M00621)

Related pathways:
Glycolysis / Gluconeogenesis; Citrate cycle (TCA cycle); Pentose phosphate pathway; Ascorbate and aldarate metabolism; Fatty acid degradation; Purine metabolism; Alanine, aspartate and glutamate metabolism; Glycine, serine and threonine metabolism; Cysteine and methionine metabolism; Pyruvate metabolism; Carbon fixation by Calvin cycle; Vitamin B6 metabolism; Nitrogen metabolism

References:
Njau RK et al. Novel beta-hydroxyacid dehydrogenases in Escherichia coli and Haemophilus influenzae. J Biol Chem 275:38780-6 (2000) doi:10.1074/jbc.M007432200
Zarzycki J et al. Mesaconyl-coenzyme A hydratase, a new enzyme of two central carbon metabolic pathways in bacteria. J Bacteriol 190:1366-74 (2008) doi:10.1128/JB.01621-07
Erb TJ et al. Ethylmalonyl-CoA mutase from Rhodobacter sphaeroides defines a new subclade of coenzyme B12-dependent acyl-CoA mutases. J Biol Chem 283:32283-93 (2008) doi:10.1074/jbc.M805527200
Coschigano KT et al. Arabidopsis gls mutants and distinct Fd-GOGAT genes. Implications for photorespiration and primary nitrogen assimilation. Plant Cell 10:741-52 (1998) PMID:9596633
Masclaux-Daubresse C et al. Glutamine synthetase-glutamate synthase pathway and glutamate dehydrogenase play distinct roles in the sink-source nitrogen cycle in tobacco. Plant Physiol 140:444-56 (2006) doi:10.1104/pp.105.071910
Khomyakova M et al. A methylaspartate cycle in haloarchaea. Science 331:334-7 (2011) doi:10.1126/science.1196544
Serrano JA and Bonete MJ. Sequencing, phylogenetic and transcriptional analysis of the glyoxylate bypass operon (ace) in the halophilic archaeon Haloferax volcanii. Biochim Biophys Acta 1520:154-62 (2001) doi:10.1016/S0167-4781(01)00263-9
